KBase model GCF_000300255.2: Pyruvate metabolism
Organism: Candidatus Methanomethylophilus alvi Mx1201
8 reactions and 4 genes.
The model file names no subsystems; reactions are grouped by the subsystem or pathway that their identifiers have in BiGG, VMH, KEGG or MetaCyc, so a group may be only a fragment of its pathway.

1. (R)-Lactate:ferricytochrome-c 2-oxidoreductase, EC 1.1.2.4
   2 Cytochrome c3+ + D-Lactate <=> Pyruvate + 2 H+ + 2 Cytochrome c2+  (cytosol)
   Genes: MMALV_RS02765

2. ATP:pyruvate,water phosphotransferase, EC 2.7.9.2
   H2O + ATP + Pyruvate => Phosphate + AMP + Phosphoenolpyruvate + 3 H+  (cytosol)
   Genes: ppsA [MMALV_RS05940]

3. phosphate:oxaloacetate carboxy-lyase (adding phosphate;phosphoenolpyruvate-forming), EC 4.1.1.31
   H2O + CO2 + Phosphoenolpyruvate => Phosphate + Oxaloacetate + H+  (cytosol)

4. (R)-Lactate:NAD+ oxidoreductase, EC 1.1.1.28
   NAD + D-Lactate <=> NADH + Pyruvate + H+  (cytosol)
   Genes: MMALV_RS02765

5. Acetyl-CoA:formate C-acetyltransferase, EC 2.3.1.54
   CoA + Pyruvate => Acetyl-CoA + Formate  (cytosol)

6. (S)-lactaldehyde:NAD+ oxidoreductase, EC 1.2.1.-, 1.2.1.21, 1.2.1.22
   H2O + NAD + L-Lactaldehyde <=> NADH + 2 H+ + L-Lactate  (cytosol)
   Genes: MMALV_RS07395

7. (S)-Malate:NADP+ oxidoreductase(oxaloacetate-decarboxylating), EC 1.1.1.40
   NADP + L-Malate => NADPH + CO2 + Pyruvate  (cytosol)
   Genes: MMALV_RS00290

8. (S)-Malate:(acceptor) oxidoreductase, EC 1.1.5.4
   FAD + H+ + L-Malate => Oxaloacetate + FADH2  (cytosol)

Genes: MMALV_RS02765, ppsA, MMALV_RS07395, MMALV_RS00290